Cyanoamino acid metabolism - 'Nostoc azollae' 0708
KEGG pathway naz00460
Organism: 'Nostoc azollae' 0708 (Prokaryotes > Bacteria > Cyanobacteriota > Trichormus)
The steps and any description are KEGG's general ones. This genome's genes are matched to them by orthology.
Only part of this genome's gene assignments is listed here.
Class: Metabolism > Metabolism of other amino acids

[Reactions]
  L-Asparagine => L-Aspartate. L-Asparagine + H2O <=> L-Aspartate + Ammonia (R00485, EC 3.5.1.1). Catalysed by L-asparaginase: Aazo_2513; L-asparaginase / beta-aspartyl-peptidase: Aazo_2350.
  Glycine <=> L-Serine. 5,10-Methylenetetrahydrofolate + Glycine + H2O <=> Tetrahydrofolate + L-Serine (R00945, EC 2.1.2.1). Catalysed by glycine hydroxymethyltransferase: Aazo_4898.
